Organism: Tarenaya hassleriana
Source: MapMan bin assignment (PLAZA 5.0)

Genes assigned to this bin (1):
- THA.LOC104810692

MapMan bin: Chromatin organisation > nucleosome remodeling > SWR1 chromatin remodeling complex > component SWC6
Identifier: 12.4.4.3
Parent bin: Chromatin organisation > nucleosome remodeling > SWR1 chromatin remodeling complex
